AGORA2 Stenotrophomonas rhizophila PCA13: Beta-alanine metabolism
Organism: Stenotrophomonas rhizophila PCA13
6 reactions and 9 genes.

1. 3-Hydroxyisobutyryl-Coenzyme A Hydrolase, EC 3.1.2.4
   3-hydroxypropanoyl-CoA(4-) + Water → 3-hydroxypropionate + Coenzyme A + proton  (cytosol)
   Genes: g.245260.CDS.3456

2. Aminobutyraldehyde Dehydrogenase, EC 1.2.1.-, 1.2.1.19, 1.2.1.3
   4-Aminobutanal + Water + Nicotinamide adenine dinucleotide → 4-Aminobutanoate + 2 proton + Nicotinamide adenine dinucleotide - reduced  (cytosol)
   Genes: (g.245260.CDS.1318 or g.245260.CDS.2534 or g.245260.CDS.569 or g.245260.CDS.3046) or g.245260.CDS.1819

3. 4-Aminobutyraldehyde:nad[c]+ oxidoreductase, EC 1.2.1.3
   4-Aminobutanal + Water + Nicotinamide adenine dinucleotide phosphate ⇌ 4-Aminobutanoate + 2 proton + Nicotinamide adenine dinucleotide phosphate - reduced  (cytosol)
   Genes: g.245260.CDS.569 or g.245260.CDS.2534 or g.245260.CDS.3046 or g.245260.CDS.1318

4. Aspartate 1-Decarboxylase, EC 4.1.1.11, 4.1.1.15
   L-aspartate + proton → beta-alanine + Carbon dioxide  (cytosol)
   Genes: g.245260.CDS.2973 or g.245260.CDS.1214

5. B-alanine-pyruvate aminotransferase, EC 2.6.1.18
   beta-alanine + Pyruvate ⇌ L-alanine + 3-oxopropanoate  (cytosol)
   Genes: g.245260.CDS.2622

6. Beta-Aminopropion Aldehyde:NAD+ Oxidoreductase
   beta-Aminopropion aldehyde + Water + Nicotinamide adenine dinucleotide → beta-alanine + 2 proton + Nicotinamide adenine dinucleotide - reduced  (cytosol)
   Genes: g.245260.CDS.1318 or g.245260.CDS.2534 or g.245260.CDS.569 or g.245260.CDS.3046